L-ascorbate biosynthesis I (L-galactose pathway)

Organism: Elaeis guineensis
Source: OilpalmCyc enzyme list, placed on PMN pathways by enzyme name (computationally predicted pathway/genome database)

Identifier: PWY-882
Synonyms: vitamin C biosynthesis; ascorbic acid biosynthesis; L-ascorbic acid biosynthesis I; Smirnoff-Wheeler pathway
Pathway class: Ascorbate Biosynthesis
Evidence in the reference record: computational

Summary (from the reference record of this pathway):
Ascorbate (vitamin C) is an important antioxidant and an enzyme cofactor. Higher plants and higher animals (but not humans) can synthesize ascorbate. Plants provide the major dietary vitamin C source for humans. The plant ascorbate biosynthesis pathways have only been recently proposed. They differ from what was found in mammals. About the different routes of ascorbate biosynthesis in plants: The existence of alternative routes in plants and the contribution of each route to ascorbate biosynthesis in vivo have been under debate. Wheeler et al originally proposed a so called linear L-galactose pathway (depicted here) that will require PMI (phosphomannose isomerase), PMM (phosphomannomutase) and VTC1 (GDP-D-mannose pyrophosphorylase) among the others [PMID 9620799]. The failure of detecting PMI activity in many plants in the past has prompted the search for alternative routes and the subsequent proposal of the L-gulose pathway (see L-ascorbate biosynthesis II (L-gulose pathway)) [PMID 12954627], VTC2 cycle (see VTC2 cycle) [PMID 17485667], and extended VTC2 cycle (see extended VTC2 cycle) [PMID 17950389]. However, the recent detection of PMI activity in Arabidopsis, the lower ascorbate contents observed in a PMI silencing line of tobacco, and conversely the higher ascorbate contents obtained in a PMI over-expressing line, and the lower ascorbate levels in the Arabidopsis VTC1 mutants all argue in favor of the linear L-galactose pathway (reviewed in [PMID 18824398]). Another controversial is on VTC2/VTC5. Two activities of VTC2 have been reported, GDP-L-galactose phosphorylase and GDP-L-galactose: hexose-1-P guanylyltransferase. One study suggested the major activity of VTC2 being the guanylyltransferase activity [PMID 17485667], whereas another study suggested phosphorylase being the major activity of VTC2 [PMID 17462988]. The guanylyltransferase activity is critical for the VTC2 cycle and the extended VTC2 cycle. Nonetheless, both activities lead to the formation of L-galactose-1-P, an intermediate in the L-galactose pathway. Arabidopsis double mutants of VTC2/VTC5 are seedling lethal, which can be rescued by supplementation with L-galactose [PMID 17877701]. It demonstrates that the L-galactose pathway is a critical source of ascorbate, at least in Arabidopsis. The extended VTC2 cycle, includes an extra yet unidentified enzyme in comparison with the VTC2 cycle. The putative GDP-D-mannose 2"-epimerase catalyzes the reversible conversion of GDP-D-glucose to GDP-D-mannose. GDP-D-glucose, that can be formed by VTC2, strongly inhibits the GDP-D-mannose 3",5"-epimerase, another enzyme in the VTC2 cycle. Thus, the conversion of the "toxic" GDP-D-glucose by the extended VTC2 cycle puts the pathway in favor over the original VTC2 cycle (reviewed in [PMID 17950389]). In addition, the extended VTC2 cycle can make direct use of D-glucose-1-P which is derived from photosynthesis. The intermediate GDP-sugars in ascorbate biosynthesis are also substrates for cell wall polysaccharides and protein glycosylation. Regulation of ascorbate biosynthesis: Ascorabte biosynthesis is regulated at multiple levels (reviewed in [PMID 18824398]). Jasmonates, which have been shown to increase ascorbate levels in Arabidopsis, were found to induce expression of several genes in the ascorbate biosynthesis pathway, including VTC1, GME (GDP-D-mannose 3",5"-epimerase), and VTC2/VTC5. In addition, VTC2/VTC5, VTC4 (L-galactose-1-P phosphatase), and L-galactono-1,4-lactone dehydrogenase which catalyzes the last step of the L-galactose pathway, were shown regulated by light. The enzyme activity of GME was found under feedback inhibition. Feedback inhibition of VTC2, not at the enzyme activity level, were indicated at the transcriptional level. Experiments with Arabidopsis cell suspension culture indicate that the rate limiting step in ascorbate biosynthesis occurs between D-mannose and L-galactose [PMID 10517845, 16413588]. GME possibly catalyzes the rate limiting step in this pathway [PMID 16413588].

Reaction steps:
1. β-D-fructofuranose 6-phosphate <=> D-mannopyranose 6-phosphate (EC 5.3.1.8; MANNPISOM-RXN)
   enzyme: mannose-6-phosphate isomerase, encoded by p5.00_sc00058_p0020, p5.00_sc00001_p0767
2. D-mannopyranose 6-phosphate => α-D-mannose 1-phosphate (EC 5.4.2.8; PHOSMANMUT-RXN)
   enzyme: phosphomannomutase, encoded by p5.00_sc00129_p0026, p5.00_sc00205_p0025, p5.00_sc00001_p0816, p5.00_sc00423_p0022
3. H+ + α-D-mannose 1-phosphate + GTP => GDP-α-D-mannose + diphosphate (EC 2.7.7.13; 2.7.7.13-RXN)
   enzyme: mannose-1-phosphate guanylyltransferase, encoded by p5.00_sc00112_p0029, p5.00_sc00174_p0026, p5.00_sc00084_p0115, p5.00_sc00312_p0003, p5.00_sc00099_p0007
4. GDP-α-D-mannose <=> GDP-β-L-galactose (EC 5.1.3.18; RXN-1882)
   no enzyme is linked to this step in the database
5. GDP-β-L-galactose + phosphate => H+ + GDP + β-L-galactose 1-phosphate (EC 2.7.7.69; RXNQT-4141)
   enzyme: GDP-L-galactose phosphorylase, encoded by p5.00_sc05279_p0001, p5.00_sc00051_p0089, p5.00_sc00058_p0116, p5.00_sc00161_p0024, p5.00_sc00079_p0001, p5.00_sc00001_p0599, p5.00_sc00034_p0015
6. β-L-galactose 1-phosphate + H2O => L-galactopyranose + phosphate (EC 3.1.3.93; RXNQT-4142)
   enzyme: L-galactose 1-phosphate phosphatase, encoded by p5.00_sc00036_p0208
7. L-galactopyranose + NAD+ => H+ + L-galactono-1,4-lactone + NADH (EC 1.1.1.316; RXN-1884)
   enzyme: L-galactose dehydrogenase, encoded by p5.00_sc00123_p0051
8. 2 oxidized c-type cytochrome + L-galactono-1,4-lactone => L-ascorbate + 2 reduced c-type cytochrome + 3 H+ (EC 1.3.2.3; GALACTONOLACTONE-DEHYDROGENASE-RXN)
   no enzyme is linked to this step in the database

Genes (20): p5.00_sc00058_p0020, p5.00_sc00001_p0767, p5.00_sc00129_p0026, p5.00_sc00205_p0025, p5.00_sc00001_p0816, p5.00_sc00423_p0022, p5.00_sc00112_p0029, p5.00_sc00174_p0026, p5.00_sc00084_p0115, p5.00_sc00312_p0003, p5.00_sc00099_p0007, p5.00_sc05279_p0001, p5.00_sc00051_p0089, p5.00_sc00058_p0116, p5.00_sc00161_p0024, p5.00_sc00079_p0001, p5.00_sc00001_p0599, p5.00_sc00034_p0015, p5.00_sc00036_p0208, p5.00_sc00123_p0051
